Protein biosynthesis > ribosome biogenesis > rRNA biosynthesis > post-transcriptional rRNA modification > methylation > C/D small nucleolar ribonucleoprotein (snoRNP) rRNA methylation complex > snoRNP scaffold component Nop56
Trochodendron aralioides, MapMan bin assignment (PLAZA 5.0)

Identifier: 17.1.1.2.1.5.2
Parent bin: Protein biosynthesis > ribosome biogenesis > rRNA biosynthesis > post-transcriptional rRNA modification > methylation > C/D small nucleolar ribonucleoprotein (snoRNP) rRNA methylation complex

Genes assigned to this bin (2):
- TAR622G1164
- TAR374G0987
